Subunit: SNRNP200
Organism: Homo sapiens

Predicted complexes listed under this subunit:
1. SNRNP200, HNRNPC, RALY [hu.MAP2]
2. IRAK2, SNRNP200, IRAK1, TIRAP [CFinder, Compleat]